Purine nucleoside salvage in Maribacter algicola

Class: Purine metabolism. Proteins placed by automatic annotation (unreviewed entries).

Other members. Genes: DZC72_08045 (A0A3R8WHW7)
